Organism: Chlamydomonas reinhardtii
Source: MapMan bin assignment (MapMan 3, JGI v5.5)

Ascorbate and glutathione;N-metabolism (1):
CHLRE_16g659350v5

MapMan bin: redox > misc;redox
Parent bin: redox
Child terms with annotated genes: redox > misc;redox > ascorbate and glutathione;N-metabolism (1)
